# beta-Lactam resistance - Bacillus safensis
KEGG pathway bsaf01501
Organism: Bacillus safensis (Prokaryotes > Bacteria > Bacilli > Bacillus)
Genes are placed on KEGG's reference pathway by orthology. The organism may not use every step.
Class: Human Diseases > Drug resistance: antimicrobial

The beta-lactam antibiotics are the most widely used group of antibiotics, which exert their effect by interfering with the structural crosslinking of peptidoglycans in bacterial cell walls. Over the past decades, a rapid increase in the number of beta-lactam-resistant clinical isolates is observed. Bacterial resistance to beta-lactam antibiotics can be achieved by any of the following strategies: producing inactivating enzymes called beta-lactamases, altering the beta-lactam targets of penicillin-binding proteins (PBPs), reducing transport of beta-lactams into the periplasmic space via changes in porins, and using the mechanisms for exclusion of beta-lactams by way of efflux pumps. Resistance may result from intrinsic properties of organisms, through gene mutations, and through plasmid- and transposon-specified genes.

## Interactions and regulation (reference wiring, genes placed by orthology)
- Key: -> activation, -| inhibition, => induced expression, =| repressed expression, --- binding, -+- dissociation, ..> indirect effect, -/- lost interaction, ... state change.
- BSL056_12870 [oxa] -| beta-Lactam antibiotics
- beta-Lactam antibiotics -| BSL056_11005 [mrcA]; BSL056_05080 [pbp2A]
- beta-Lactam antibiotics -> BSL056_05635 [oppA] group (BSL056_05635 [oppA], BSL056_05640 [oppB], BSL056_05645 [oppC], BSL056_05650 [oppD], BSL056_05655 [oppF]) (indirect effect)
- BSL056_05635 [oppA] group -> BSL056_01010 [nagZ] (indirect effect)

## Genes
- BSL056_01010: hypothetical protein [K01207; EC 3.2.1.52]
- BSL056_05635: ABC transporter substrate-binding protein [K15580]
- BSL056_05640: peptide ABC transporter permease [K15581]
- BSL056_05645: diguanylate cyclase [K15582]
- BSL056_05650: peptide ABC transporter ATP-binding protein [K15583]
- BSL056_05655: peptide ABC transporter ATP-binding protein [K10823]
- BSL056_11005: peptidase [K05366; EC 2.4.99.28, 3.4.16.4]
- BSL056_05080: penicillin-binding protein [K12555; EC 2.4.99.28, 3.4.16.4]
- BSL056_12870: class D beta-lactamase [K17838; EC 3.5.2.6]
